One subsystem of AGORA2 Enterococcus faecalis ERR1203921, a genome-scale metabolic model of Enterococcus faecalis ERR1203921, version 2.01: 4 reactions and 4 genes.

- Nicotinamide adenine dinucleotide + Prephenate => 3-(4-hydroxyphenyl)pyruvate + Carbon dioxide + Nicotinamide adenine dinucleotide - reduced in the cytosol. prephenate dehydrogenase (EC 1.3.1.12), encoded by ERR1203921.contigs.RAST.CDS.2065. MetaNetX MNXR4402.
- 2-Oxoglutarate + L-tyrosine <=> 3-(4-hydroxyphenyl)pyruvate + L-glutamate in the cytosol. Tyrosine Transaminase (EC 2.6.1.1, 2.6.1.5, 2.6.1.57, 2.6.1.9), encoded by ERR1203921.contigs.RAST.CDS.1640 or ERR1203921.contigs.RAST.CDS.714 or ERR1203921.contigs.RAST.CDS.482. KEGG R00734; MetaNetX MNXR105000.
- Nicotinamide adenine dinucleotide phosphate + Prephenate => 3-(4-hydroxyphenyl)pyruvate + Carbon dioxide + Nicotinamide adenine dinucleotide phosphate - reduced in the cytosol. PrephenateNADP+ oxidoreductase(decarboxylating) (EC 1.3.1.13), encoded by ERR1203921.contigs.RAST.CDS.2065. MetaNetX MNXR4403.
- proton + L-tyrosine => Carbon dioxide + Tyramine in the cytosol. L-Tyrosine Carboxy-Lyase (EC 4.1.1.25, 4.1.1.28), no gene assigned. KEGG R00736; MetaNetX MNXR104990.

Genes: ERR1203921.contigs.RAST.CDS.2065, ERR1203921.contigs.RAST.CDS.1640, ERR1203921.contigs.RAST.CDS.714, ERR1203921.contigs.RAST.CDS.482

Subsystem: Tyrosine metabolism